Organism: Roseitalea porphyridii. Proteins placed by automatic annotation (unreviewed entries).

Sub-pathway: glycine from L-serine
Step 1 of 1: glycine hydroxymethyltransferase (EC 2.1.2.1). Genes: glyA (E0E05_06955, A0A4P6UZ80)
  (6R)-5,10-methylene-5,6,7,8-tetrahydrofolate + glycine + H2O = (6S)-5,6,7,8-tetrahydrofolate + L-serine [RHEA:15481]

Pathway: glycine biosynthesis (amino-acid biosynthesis) in Roseitalea porphyridii.
